One subsystem of ecModel_batch_curated (Yeast-Species-GEMs, ec_Zygosaccharomyces_rouxii_GEM), a genome-scale metabolic model of Zygosaccharomyces rouxii: 13 reactions and 12 genes.

1. glutamyl-tRNA synthetase, EC 6.1.1.17
   ATP + L-glutamate + tRNA(Glu) => AMP + diphosphate + Glu-tRNA(Glu)  (cytoplasm)
   Genes: C5E4X8_ZYGRC

2. glutamyl-tRNA synthetase, EC 6.1.1.17
   ATP + L-glutamate + tRNA(Glu) => AMP + diphosphate + Glu-tRNA(Glu)  (mitochondrion)
   Genes: C5DVD5_ZYGRC

3. 5-aminolevulinate synthase (No1)
   H+ [mitochondrion] + L-glycine [mitochondrion] + succinyl-CoA [mitochondrion] + 0.00042215 prot_C5DQA9 [cytoplasm] => 5-aminolevulinate [mitochondrion] + CO2 [mitochondrion] + CoA [mitochondrion]
   Genes: C5DQA9_ZYGRC

4. ferrochelatase (No1)
   iron(2+) [mitochondrion] + protoporphyrin [mitochondrion] + 0.00092593 prot_C5DWE8 [cytoplasm] => ferroheme b [mitochondrion] + 2 H+ [mitochondrion]
   Genes: C5DWE8_ZYGRC

5. Heme O synthase (No1)
   farnesyl diphosphate [mitochondrion] + ferroheme b [mitochondrion] + H2O [mitochondrion] + 8.4175e-05 prot_C5DYC7 [cytoplasm] => diphosphate [mitochondrion] + heme o [mitochondrion]
   Genes: C5DYC7_ZYGRC

6. porphobilinogen synthase (No1)
   2 5-aminolevulinate + 1.7253e-05 prot_C5DZT6 => H+ + 2 H2O + porphobilinogen  (cytoplasm)
   Genes: C5DZT6_ZYGRC

7. hydroxymethylbilane synthase, EC 2.5.1.61
   H2O + 4 porphobilinogen => 4 ammonium + preuroporphyrinogen  (cytoplasm)
   Genes: C5DQB3_ZYGRC

8. uroporphyrinogen-III synthase, EC 4.2.1.75
   preuroporphyrinogen => H2O + uroporphyrinogen III  (cytoplasm)
   Genes: C5DPU3_ZYGRC

9. uroporphyrinogen methyltransferase, EC 2.1.1.107
   2 S-adenosyl-L-methionine + uroporphyrinogen III => H+ + precorrin-2 + 2 S-adenosyl-L-homocysteine  (cytoplasm)
   Genes: ZYRO0B15796g

10. sirohydrochlorin dehydrogenase, EC 1.3.1.76, 4.99.1.4
   NAD + precorrin-2 => H+ + NADH + sirohydrochlorin  (cytoplasm)
   Genes: C5DT33_ZYGRC

11. sirohydrochlorin ferrochetalase, EC 1.3.1.76, 4.99.1.4
   iron(2+) + sirohydrochlorin => 3 H+ + siroheme  (cytoplasm)
   Genes: C5DT33_ZYGRC

12. uroporphyrinogen decarboxylase (uroporphyrinogen III) (No1)
   4 H+ + uroporphyrinogen III + 0.00087627 prot_C5E0G5 => 4 CO2 + coproporphyrinogen III  (cytoplasm)
   Genes: C5E0G5_ZYGRC

13. coproporphyrinogen oxidase (O2 required), EC 1.3.3.3
   coproporphyrinogen III + 2 H+ + oxygen => 2 CO2 + 2 H2O + protoporphyrinogen  (cytoplasm)
   Genes: C5DU34_ZYGRC

Subsystem: Porphyrin and chlorophyll metabolism